Pathway: Sulfur metabolism - Giardia lamblia
KEGG pathway gla00920
Organism: Giardia lamblia (Eukaryotes > Protists > Metamonada > Diplomonads)
The steps and any description are KEGG's general ones. This genome's genes are matched to them by orthology.
Only part of this genome's gene assignments is listed here.
Class: Metabolism > Energy metabolism

Sulfur is an essential element for life and the metabolism of organic sulfur compounds plays an important role in the global sulfur cycle. Sulfur occurs in various oxidation states ranging from +6 in sulfate to -2 in sulfide (H2S). Sulfate reduction can occur in both an energy consuming assimilatory pathway and an energy producing dissimilatory pathway. The assimilatory pathway, which is found in a wide range of organisms, produces reduced sulfur compounds for the biosynthesis of S-containing amino acids and does not lead to direct excretion of sulfide. In the dissimilatory pathway, which is restricted to obligatory anaerobic bacterial and archaeal lineages, sulfate (or sulfur) is the terminal electron acceptor of the respiratory chain producing large quantities of inorganic sulfide. Both pathways start from the activation of sulfate by reaction with ATP to form adenylyl sulfate (APS). In the assimilatory pathway APS is converted to 3'-phosphoadenylyl sulfate (PAPS) and then reduced to sulfite, and sulfite is further reduced to sulfide by the assimilatory sulfite reductase. In the dissimilatory pathway APS is directly reduced to sulfite, and sulfite is further reduced to sulfide by the dissimilatory sulfite reductase. The capacity for oxidation of sulfur is quite widespread among bacteria and archaea, comprising phototrophs and chemolithoautotrophs. The SOX (sulfur-oxidation) system is a well-known sulfur oxidation pathway and is found in both photosynthetic and non-photosynthetic sulfur-oxidizing bacteria. Green sulfur bacteria and purple sulfur bacteria carry out anoxygenic photosynthesis with reduced sulfur compounds such as sulfide and elemental sulfur, as well as thiosulfate (in some species with the SOX system), as the electron donor for photoautotrophic growth. In some chemolithoautotrophic sulfur oxidizers (such as Thiobacillus denitrificans), it has been suggested that dissimilatory sulfur reduction enzymes operate in the reverse direction, forming a sulfur oxidation pathway from sulfite to APS and then to sulfate.

Reactions
Sulfate <=> Adenylyl sulfate. ADP + Sulfate <=> Orthophosphate + Adenylyl sulfate (R00530, EC 2.7.7.5). Catalysed by sulfate adenylyltransferase (ADP) / ATP adenylyltransferase: GL50803_007800.
